Organism: Oryza sativa Kitaake
Source: MapMan bin assignment (PLAZA 5.0)

Cryptochrome-mediated photoperception (23):
OsKitaake02g302900, OsKitaake09g154000, OsKitaake04g150000, OsKitaake01g446500, OsKitaake08g231000, OsKitaake08g193300, OsKitaake09g160100, OsKitaake09g136200, OsKitaake03g379400, OsKitaake06g241600, OsKitaake11g122400, OsKitaake02g194800, OsKitaake05g002000, OsKitaake04g120000, OsKitaake06g113100, OsKitaake06g213800, OsKitaake02g216900, OsKitaake03g324200, OsKitaake02g253900, OsKitaake07g061201, OsKitaake08g219200, OsKitaake03g099700, OsKitaake04g087300

Phototropin-mediated photoperception (5):
OsKitaake12g001100, OsKitaake03g059100, OsKitaake04g069800, OsKitaake10g091400, OsKitaake03g288900

Zeitlupe-mediated photoperception (4):
OsKitaake01g059100, OsKitaake02g040900, OsKitaake06g264600, OsKitaake11g160500

PLP-mediated photoperception (1):
OsKitaake01g062500

MapMan bin: External stimuli response > light > UV-A/blue light
Identifier: 26.1.2
Parent bin: External stimuli response > light
Child terms with annotated genes: External stimuli response > light > UV-A/blue light > cryptochrome-mediated photoperception (23); External stimuli response > light > UV-A/blue light > phototropin-mediated photoperception (5); External stimuli response > light > UV-A/blue light > zeitlupe-mediated photoperception (4); External stimuli response > light > UV-A/blue light > PLP-mediated photoperception (1)
